Organism: Lonicera japonica
Source: MapMan bin assignment (PLAZA 5.0)

Genes assigned to this bin (1):
- Lj9A505T66

MapMan bin: Photosynthesis > photorespiration > glycerate kinase
Identifier: 1.3.7
Parent bin: Photosynthesis > photorespiration
